MapMan bin: RNA processing > pre-mRNA splicing > U2-type-intron-specific major spliceosome > U2 small nuclear ribonucleoprotein particle (snRNP) > splicing factor 3B complex > component SF3B1
Species: Aegilops tauschii
Database: MapMan bin assignment (PLAZA 5.0)
Identifier: 16.2.1.2.4.1
Parent bin: RNA processing > pre-mRNA splicing > U2-type-intron-specific major spliceosome > U2 small nuclear ribonucleoprotein particle (snRNP) > splicing factor 3B complex

Genes assigned to this bin (2):
- AET5Gv20062300
- AET6Gv20296700
